Organism: Dictyobacter vulcani. Proteins placed by automatic annotation (unreviewed entries).

Member: glycerol-3-phosphate dehydrogenase [NAD(P)(+)] (EC 1.1.1.94); glycerol-3-phosphate dehydrogenase (NAD(+)) (EC 1.1.1.8). Genes: gpsA (KDW_22990, A0A5J4KNY8)
  sn-glycerol 3-phosphate + NAD(+) = dihydroxyacetone phosphate + NADH + H(+) [RHEA:11092]
  sn-glycerol 3-phosphate + NADP(+) = dihydroxyacetone phosphate + NADPH + H(+) [RHEA:11096]

Pathway: glycerophospholipid metabolism (membrane lipid metabolism) in Dictyobacter vulcani.
